# Protein homeostasis > ubiquitin-proteasome system > 26S proteasome > 19S regulatory particle > non-ATPase components > regulatory component RPN1

Organism: Petunia axillaris
Source: MapMan bin assignment (PLAZA 5.0)

Genes assigned to this bin (2):
- Peaxi162Scf00059g00918
- Peaxi162Scf00845g00118

Identifier: 19.2.5.2.2.1
Parent bin: Protein homeostasis > ubiquitin-proteasome system > 26S proteasome > 19S regulatory particle > non-ATPase components
